Organism: Dulcicalothrix desertica PCC 7102. Proteins placed by automatic annotation (unreviewed entries).

Sub-pathway: biotin from 7,8-diaminononanoate
Step 1 of 2: dethiobiotin synthase (EC 6.3.3.3). Genes: bioD (DSM106972_078960, A0A3S1ILN3)
  (7R,8S)-7,8-diammoniononanoate + CO2 + ATP = (4R,5S)-dethiobiotin + ADP + phosphate + 3 H(+) [RHEA:15805]
  (7R,8S)-8-amino-7-(carboxyamino)nonanoate + ATP = (4R,5S)-dethiobiotin + ADP + phosphate + H(+) [RHEA:63684]
Step 2 of 2: biotin synthase (EC 2.8.1.6). Genes: bioB (DSM106972_018650, A0A3S1ARU5)
  (4R,5S)-dethiobiotin + (sulfur carrier)-SH + 2 reduced [2Fe-2S]-[ferredoxin] + 2 S-adenosyl-L-methionine = (sulfur carrier)-H + biotin + 2 5'-deoxyadenosine + 2 L-methionine + 2 oxidized [2Fe-2S]-[ferredoxin] [RHEA:22060]

Not placed at a step:
Member: 8-amino-7-oxononanoate synthase (EC 2.3.1.47). Genes: bioF (DSM106972_032470, A0A433VIV6)
  6-carboxyhexanoyl-[ACP] + L-alanine + H(+) = (8S)-8-amino-7-oxononanoate + holo-[ACP] + CO2 [RHEA:42288]
Member: 8-amino-7-oxononanoate carboxylating dehydrogenase (EC 2.6.1.121). Genes: bioU (DSM106972_088050, A0A433UQZ8)
  (8S)-8-amino-7-oxononanoate + L-lysyl-[protein] + NADPH + H(+) = N(6)-[(2S,3R)-2-amino-8-carboxyoctan-3-yl]-L-lysyl-[protein] + NADP(+) + H2O [RHEA:63664]
  N(6)-[(2S,3R)-2-amino-8-carboxyoctan-3-yl]-L-lysyl-[protein] + CO2 + NAD(+) + H2O = (7R,8S)-8-amino-7-(carboxyamino)nonanoate + (S)-2-amino-6-oxohexanoyl-[protein] + NADH + 3 H(+) [RHEA:63676]
  (8S)-8-amino-7-oxononanoate + L-lysyl-[protein] + CO2 = (7R,8S)-8-amino-7-(carboxyamino)nonanoate + (S)-2-amino-6-oxohexanoyl-[protein] + 2 H(+) [RHEA:63660]
  N(6)-[(2S,3R)-2-amino-8-carboxyoctan-3-yl]-L-lysyl-[protein] + CO2 + NADP(+) + H2O = (7R,8S)-8-amino-7-(carboxyamino)nonanoate + (S)-2-amino-6-oxohexanoyl-[protein] + NADPH + 3 H(+) [RHEA:63668]
  (8S)-8-amino-7-oxononanoate + L-lysyl-[protein] + NADH + H(+) = N(6)-[(2S,3R)-2-amino-8-carboxyoctan-3-yl]-L-lysyl-[protein] + NAD(+) + H2O [RHEA:63672]

Pathway: biotin biosynthesis (cofactor biosynthesis) in Dulcicalothrix desertica PCC 7102.
